GDP-L-fucose biosynthesis via de novo pathway in Pseudanabaena biceps PCC 7429

Class: Nucleotide-sugar biosynthesis. Proteins placed by automatic annotation (unreviewed entries).

Sub-pathway: GDP-L-fucose from GDP-alpha-D-mannose
Step 2 of 2: GDP-L-fucose synthase (EC 1.1.1.271). Genes: fcl (Pse7429DRAFT_3391, L8MU29)
  GDP-beta-L-fucose + NADP(+) = GDP-4-dehydro-alpha-D-rhamnose + NADPH + H(+) [RHEA:18885]
